One subsystem of AGORA2 Enterococcus mundtii QU 25, a genome-scale metabolic model of Enterococcus mundtii QU 25, version 2.01: 9 reactions and 5 genes.

1. 2-Acetolactate pyruvate-lyase (carboxylating), EC 2.2.1.6
   (S)-2-Acetolactate + Thiamine diphosphate <=> Hydroxy ethyl Thiamin diphosphate + Pyruvate  (cytosol)
   Genes: EMQU_RS08840
   MetaNetX MNXR70454

2. pyruvatethiamin diphosphate acetaldehydetransferase, EC 2.2.1.6
   H+ + Pyruvate + Thiamine diphosphate => CO2 + Hydroxy ethyl Thiamin diphosphate  (cytosol)
   Genes: EMQU_RS08840 or (EMQU_RS05850 and EMQU_RS05845)
   MetaNetX MNXR73600

3. Isoleucine Transaminase, EC 2.6.1.42
   2-Oxoglutarate + L-isoleucine <=> 3-methyl-2-oxopentanoate + L-glutamate  (cytosol)
   Genes: EMQU_RS06225
   Rhea 24804; KEGG R02199; MetaNetX MNXR96228

4. 2-oxoisovalerate dehydrogenase (acylating; 3-methyl-2-oxopentanoate), EC 1.2.1.25
   3-methyl-2-oxopentanoate + CoA + NAD+ => 2-methylbutanoyl-CoA(4-) + CO2 + NADH  (cytosol)
   MetaNetX MNXR79602

5. Leucine Transaminase, EC 2.6.1.42, 2.6.1.6, 2.6.1.67
   2-Oxoglutarate + L-leucine <=> 4-methyl-2-oxopentanoate + L-glutamate  (cytosol)
   Genes: EMQU_RS06225
   Rhea 18324; KEGG R01090; MetaNetX MNXR96229

6. 2-oxoisovalerate dehydrogenase (acylating; 4-methyl-2-oxopentaoate), EC 1.2.1.25
   4-methyl-2-oxopentanoate + CoA + NAD+ <=> CO2 + Isovaleryl-CoA + NADH  (cytosol)
   MetaNetX MNXR3955

7. Valine Transaminase, EC 2.6.1.42, 2.6.1.6
   2-Oxoglutarate + L-valine <=> 3-methyl-2-oxobutanoate + L-glutamate  (cytosol)
   Genes: EMQU_RS06225
   KEGG R01214; MetaNetX MNXR96230

8. Lipoamide synthase, EC 1.2.4.1
   S-Acetyldihydrolipoamide + Thiamine diphosphate => Hydroxy ethyl Thiamin diphosphate + lipoamide  (cytosol)
   Genes: EMQU_RS05850 and EMQU_RS05845
   MetaNetX MNXR79609

9. 2-Methylacetyl-CoA thiolase, EC 2.3.1.16
   2-methylacetoacetyl-CoA(4-) + CoA => Acetyl-CoA + Propanoyl-CoA  (cytosol)
   Genes: EMQU_RS05170
   MetaNetX MNXR342

Genes: EMQU_RS08840, EMQU_RS05850, EMQU_RS05845, EMQU_RS06225, EMQU_RS05170

Subsystem: Valine, leucine, and isoleucine metabolism